S-adenosyl-L-methionine biosynthesis in Pseudoduganella guangdongensis

Class: Amino-acid biosynthesis. Proteins placed by automatic annotation (unreviewed entries).

Sub-pathway: S-adenosyl-L-methionine from L-methionine
Step 1 of 1: methionine adenosyltransferase (EC 2.5.1.6). Genes: metK (GTP41_18925, A0A6N9HKZ4)
  L-methionine + ATP + H2O = S-adenosyl-L-methionine + phosphate + diphosphate [RHEA:21080]
